One subsystem of EMBL GEMs Endomicrobium proavitum Rsa215, a genome-scale metabolic model of Endomicrobium proavitum Rsa215: 6 reactions and 3 genes.
The model file names no subsystems; reactions are grouped by the subsystem or pathway that their identifiers have in BiGG, VMH, KEGG or MetaCyc, so a group may be only a fragment of its pathway.

- L-Alanine + Glyoxylate <=> Glycine + Pyruvate in the cytosol. Alanine glyoxylate aminotransferase  irreversible (EC 2.6.1.44), no gene assigned.
- L-Serine + 5,6,7,8-Tetrahydrofolate <=> Glycine + H2O + 5,10-Methylenetetrahydrofolate in the cytosol. Glycine hydroxymethyltransferase, reversible (EC 2.1.2.1), encoded by WP_052571593.1.
- Acetyl-CoA + Glycine <=> L-2-Amino-3-oxobutanoate + CoA in the cytosol. Glycine C-acetyltransferase (EC 2.3.1.37), encoded by WP_052569960.1.
- ATP + (R)-Glycerate => D-Glycerate 2-phosphate + ADP + H+ in the cytosol. Glycerate kinase (EC 2.7.1.31), no gene assigned.
- 3-Phospho-D-glycerate + NAD+ => 3-Phosphohydroxypyruvate + H+ + NADH in the cytosol. Phosphoglycerate dehydrogenase (EC 1.1.1.95), encoded by WP_052570021.1.
- 3-Phosphohydroxypyruvate + L-Glutamate => 2-Oxoglutarate + O-Phospho-L-serine in the cytosol. Phosphoserine transaminase (EC 2.6.1.52), no gene assigned.

Genes: WP_052571593.1, WP_052569960.1, WP_052570021.1

Subsystem: Glycine and Serine Metabolism